Pathway: Bacterial chemotaxis - Yersinia rohdei
KEGG pathway yro02030
Organism: Yersinia rohdei (Prokaryotes > Bacteria > Enterobacteria > Yersinia)
Projected from a reference pathway through KEGG orthologs, so not all of it need apply to this organism.
Class: Cellular Processes > Cell motility

Chemotaxis is the process by which cells sense chemical gradients in their environment and then move towards more favorable conditions. In chemotaxis, events at the receptors control autophosphorylation of the CheA histidine kinase, and the phosphohistidine is the substrate for the response regulator CheY, which catalyzes the transfer of the phosphoryl group to a conserved aspartate. The resulting CheY-P can interact with the switch mechanism in the motor. This interaction causes a change in behavior, such as in direction or speed of rotation of flagella.

## Interactions and regulation (reference wiring, genes placed by orthology)
CH64_203 [cheA] activates cheY, CH64_208 [cheB] and CH64_108 [cheV] by phosphorylation.
CH64_208 [cheB] activates and inhibits CH64_1997 [mcp] group (CH64_1997 [mcp], CH64_2560 [mcp], CH64_275 [mcp], CH64_3756 [mcp], CH64_3877 [mcp], CH64_205 [tsr], CH64_3036 [tsr], CH64_2519 [tar], CH64_193 [trg], CH64_206 [tap]) and CH64_890 [aer] by demethylation.
CH64_890 [aer] activates the complex of CH64_204 [cheW] + CH64_203 [cheA].
CH64_1997 [mcp] group activates the complex of CH64_204 [cheW] + CH64_203 [cheA].
cheY acts indirectly on the complex of fliN + fliM/CH64_1989 [fliM] + fliG/CH64_1985 [fliG].
The complex of fliN + fliM/CH64_1989 [fliM] + fliG/CH64_1985 [fliG] acts indirectly on the complex of motA + motB/CH64_1954 [motB].
cheR activates and inhibits CH64_1997 [mcp] group and CH64_890 [aer] by methylation.
cheZ inhibits cheY by dephosphorylation.
fliN inhibits cheY by dephosphorylation.
Maltose activates malE.
malE activates CH64_2519 [tar].
CH64_2519 [tar] activates the complex of CH64_204 [cheW] + CH64_203 [cheA].
D-Ribose activates CH64_2603 [rbsB].
CH64_2603 [rbsB] activates CH64_193 [trg].
CH64_193 [trg] activates the complex of CH64_204 [cheW] + CH64_203 [cheA].
D-Galactose activates mglB.
mglB activates CH64_193 [trg].
Dipeptide activates CH64_2479 [dppA].
CH64_2479 [dppA] activates CH64_206 [tap].
CH64_206 [tap] activates the complex of CH64_204 [cheW] + CH64_203 [cheA].
Serine activates CH64_205 [tsr]/CH64_3036 [tsr].
CH64_205 [tsr]/CH64_3036 [tsr] activates the complex of CH64_204 [cheW] + CH64_203 [cheA].
L-Aspartate activates CH64_2519 [tar].

## Genes
CH64_1997: hypothetical protein [K03406]
CH64_2560: methyl-accepting chemotaxis (MCP) signaling domain protein [K03406]
CH64_275: hypothetical protein [K03406]
CH64_3756: hypothetical protein [K03406]
CH64_3877: sensory box protein [K03406]
CH64_205: hypothetical protein [K05874]
CH64_3036: hypothetical protein [K05874]
CH64_2519: methyl-accepting chemotaxis (MCP) signaling domain protein [K05875]
CH64_193: hypothetical protein [K05876]
CH64_206: hypothetical protein [K05877]
CH64_890: sensory box protein [K03776]
malE (CH64_2285): maltose-binding periplasmic protein [K10108]
CH64_2603: periplasmic binding domain protein [K10439]
mglB (CH64_11): D-galactose-binding periplasmic protein [K10540]
CH64_2479: bacterial extracellular solute-binding s, 5 Middle family protein [K12368]
CH64_203: signal transducing histidine kinase, homodimeric domain protein [K03407; EC 2.7.13.3]
CH64_204: cheW-like domain protein [K03408]
cheY (CH64_209): chemotaxis protein CheY [K03413]
cheZ (CH64_210): protein phosphatase CheZ [K03414]
CH64_208: cheB methylesterase family protein [K03412; EC 3.1.1.61, 3.5.1.44]
CH64_108: response regulator [K03415]
cheR (CH64_207): chemotaxis protein methyltransferase [K00575; EC 2.1.1.80]
CH64_1985: fliG middle domain protein [K02410]
fliG (CH64_240): flagellar motor switch protein FliG [K02410]
CH64_1989: surface presentation of antigens family protein [K02416]
fliM (CH64_234): flagellar motor switch protein FliM [K02416]
fliN (CH64_1990): flagellar motor switch protein FliN [K02417]
fliN (CH64_233): flagellar motor switch protein FliN [K02417]
motA (CH64_1955): flagellar motor stator protein MotA [K02556]
motA (CH64_201): flagellar motor stator protein MotA [K02556]
CH64_1954: membrane MotB of proton-channel complex MotA/MotB family protein [K02557]
motB (CH64_202): motility protein B [K02557]
